Putrescine biosynthesis I

Organism: Nymphaea colorata
Source: Plant Reactome R-NCO-1119447; GO: obsolete putrescine biosynthetic process from arginine (GO:0033388)

Inferred computationally, by protein orthology, from the curated rice pathway; names of forms and residue numbers follow that pathway's proteins.

Part of: Amine and polyamine biosynthesis

Steps:

Reaction 1: Arginine decarboxylase
Inputs: L-Arg
Outputs: CO2 + AGM
Location: cytosol
Catalysed by: Homologues of pyridoxal-dependent decarboxylase protein (LOC_OS06G04070.1), arginine decarboxylase activity (EC 4.1.1.19)
Where:
  L-Arg = L-argininium(1+)
  AGM = agmatinium(2+)
  Homologues of pyridoxal-dependent decarboxylase protein (LOC_OS06G04070.1) = any of NC9G0168320, NC2G0286140
Leads on, in another pathway, to: Agmatine deiminase (in Putrescine biosynthesis II)

Genes (2): NC2G0286140, NC9G0168320